Organism: Ovis aries

Ligands in cell-cell communication lists:
CEACAM16: listed by ConnectomeDB2025; inferred from the human pair; PMID 25080593

Receptor: TECTA